Pathway: Ubiquinone and other terpenoid-quinone biosynthesis - Capilliphycus salinus
KEGG pathway csau00130
Organism: Capilliphycus salinus (Prokaryotes > Bacteria > Cyanobacteriota > Capilliphycus)
The steps and any description are KEGG's general ones. This genome's genes are matched to them by orthology.
Only part of this genome's gene assignments is listed here.
Class: Metabolism > Metabolism of cofactors and vitamins

Ubiquinone (UQ), also called coenzyme Q, and plastoquinone (PQ) are electron carriers in oxidative phosphorylation and photosynthesis, respectively. The quinoid nucleus of ubiquinone is derived from the shikimate pathway; 4-hydroxybenzoate is directly formed from chorismate in bacteria, while it can be formed from either chorismate or tyrosine in yeast. The following biosynthesis of terpenoid moiety involves reactions of prenylation, decarboxylation, and three hydroxylations alternating with three methylations. The order of these reactions are somewhat different between bacteria and yeast. Phylloquinone (vitamin K1), menaquinone (vitamin K2), and tocopherol (vitamin E) are fat-soluble vitamins. Phylloquinone is a compound present in all photosynthetic plants serving as a cofactor for photosystem I-mediated electron transport. Menaquinone is an obligatory component of the electron-transfer pathway in bacteria.

Reactions
- 2,3-Dimethyl-5-phytylquinol <=> gamma-Tocopherol (R07502, EC 5.5.1.24). Catalysed by tocopherol cyclase: ACL6C3_31335.
- 2-Methyl-6-phytylquinol <=> delta-Tocopherol (R07503, EC 5.5.1.24). Catalysed by tocopherol cyclase: ACL6C3_31335.
- 6-Geranylgeranyl-2,3-dimethylbenzene-1,4-diol => gamma-Tocotrienol. gamma-Tocotrienol <=> 6-Geranylgeranyl-2,3-dimethylbenzene-1,4-diol (R10624, EC 5.5.1.24). Catalysed by tocopherol cyclase: ACL6C3_31335.
- 6-Geranylgeranyl-2-methylbenzene-1,4-diol => delta-Tocotrienol. delta-Tocotrienol <=> 6-Geranylgeranyl-2-methylbenzene-1,4-diol (R10623, EC 5.5.1.24). Catalysed by tocopherol cyclase: ACL6C3_31335.
- Isochorismate => 2-Succinyl-5-enolpyruvyl-6-hydroxy-3-cyclohexene-1-carboxylate. Isochorismate + 2-Oxoglutarate <=> 2-Succinyl-5-enolpyruvyl-6-hydroxy-3-cyclohexene-1-carboxylate + CO2 (R08165, EC 2.2.1.9). Catalysed by 2-succinyl-5-enolpyruvyl-6-hydroxy-3-cyclohexene-1-carboxylate synthase: menD (ACL6C3_00845).
- 2-Succinyl-5-enolpyruvyl-6-hydroxy-3-cyclohexene-1-carboxylate => (1R,6R)-6-Hydroxy-2-succinylcyclohexa-2,4-diene-1-carboxylate. 2-Succinyl-5-enolpyruvyl-6-hydroxy-3-cyclohexene-1-carboxylate <=> (1R,6R)-6-Hydroxy-2-succinylcyclohexa-2,4-diene-1-carboxylate + Pyruvate (R08166, EC 4.2.99.20). Catalysed by 2-succinyl-6-hydroxy-2,4-cyclohexadiene-1-carboxylate synthase: menH (ACL6C3_02750).
- 2-Succinylbenzoyl-CoA <=> 1,4-Dihydroxy-2-naphthoyl-CoA. 2-Succinylbenzoyl-CoA <=> 1,4-Dihydroxy-2-naphthoyl-CoA + H2O (R07263, EC 4.1.3.36). Catalysed by naphthoate synthase: menB (ACL6C3_00890).
- 2-Carboxy-1,4-naphthoquinone + Phytyl diphosphate => 2-Phytyl-1,4-naphthoquinone. Phytyl diphosphate + 2-Carboxy-1,4-naphthoquinone <=> 2-Phytyl-1,4-naphthoquinone + Diphosphate + CO2 (R12255, EC 2.5.1.130). Catalysed by 2-carboxy-1,4-naphthoquinone phytyltransferase: menA (ACL6C3_29910).
- Demethylphylloquinol => Phylloquinol. Demethylphylloquinol + S-Adenosyl-L-methionine <=> Phylloquinol + S-Adenosyl-L-homocysteine (R04994, EC 2.1.1.329). Catalysed by demethylphylloquinol methyltransferase: ubiE (ACL6C3_21010).
- Chorismate <=> 4-Hydroxybenzoate. 4-Hydroxybenzoate + Pyruvate <=> Chorismate (R01302, EC 4.1.3.40). Catalysed by chorismate lyase: ACL6C3_16930.
